RNA processing > RNA modification > mRNA polyadenylation > poly(A) RNA polymerase activity > poly(A) RNA polymerase
Glycine max, MapMan bin assignment (MapMan store resource 533)

Identifier: 16.2.2.1.1
Parent bin: RNA processing > RNA modification > mRNA polyadenylation > poly(A) RNA polymerase activity

Genes assigned to this bin (7):
- glyma.05g242500
- LOC100783237 (nuclear poly(A) polymerase 4)
- LOC100798218 (nuclear poly(A) polymerase 4)
- LOC100802620 (nuclear poly(A) polymerase 4)
- LOC100815801 (nuclear poly(A) polymerase 1)
- LOC100816915 (nuclear poly(A) polymerase 1)
- LOC100819294 (nuclear poly(A) polymerase 4)
